Sporosarcina_sp__MAG_01__testmultiplegenomes_RAST_fbamodel_SEED_model (TheMEMOLab/SalmonMicrobialGenomeAtlas_SMGA): Ubiquinone and other terpenoid-quinone biosynthesis
Organism: Sporosarcina sp.
11 reactions and 9 genes.
The model file names no subsystems; reactions are grouped by the subsystem or pathway that their identifiers have in BiGG, VMH, KEGG or MetaCyc, so a group may be only a fragment of its pathway.

1. rxn03397_c0, EC 2.1.1.201
   S-Adenosyl-L-methionine + 2-Octaprenyl-6-methoxy-1,4-benzoquinone → S-Adenosyl-homocysteine + H+ + 2-Octaprenyl-3-methyl-6-methoxy-1,4-benzoquinone  (cytosol_0)
   Genes: Sporosarcina_sp._MAG_01__testmultiplegenomes.RAST.CDS.1787

2. 2 Octaprenyl 3 methyl 6 methoxy 1 4 benzoquinone NADPH2 oxygen oxidoreductase (rxn04139_c0), EC 1.14.13.-
   NADPH + H+ + 2-Octaprenyl-3-methyl-6-methoxy-1,4-benzoquinone + O2 → 2-Octaprenyl-3-methyl-5-hydroxy-6-methoxy-1,4-benzoquinone + NADP + H2O  (cytosol_0)
   Genes: unknown gene

3. 3-demethylubiquinone-9 3-o-methyltransferase (rxn11946_c0), EC 2.1.1.64
   2-Octaprenyl-3-methyl-5-hydroxy-6-methoxy-1,4-benzoquinone + S-Adenosyl-L-methionine → H+ + Ubiquinone-8 + S-Adenosyl-homocysteine  (cytosol_0)
   Genes: unknown gene

4. L-Tyrosine:2-oxoglutarate aminotransferase (rxn00527_c0), EC 2.6.1.1, 2.6.1.5, 2.6.1.57
   2-Oxoglutarate + L-Tyrosine ⇌ L-Glutamate + p-hydroxyphenylpyruvate  (cytosol_0)
   Genes: (Sporosarcina_sp._MAG_01__testmultiplegenomes.RAST.CDS.2742 or Sporosarcina_sp._MAG_01__testmultiplegenomes.RAST.CDS.874 or Sporosarcina_sp._MAG_01__testmultiplegenomes.RAST.CDS.1816) or (Sporosarcina_sp._MAG_01__testmultiplegenomes.RAST.CDS.1794 and (Sporosarcina_sp._MAG_01__testmultiplegenomes.RAST.CDS.1794 or Sporosarcina_sp._MAG_01__testmultiplegenomes.RAST.CDS.690))

5. all trans octaprenyl diphosphate 4 hydroxybenzoate 3 octaprenyltransferase (rxn03893_c0), EC 2.5.1.-, 2.5.1.39
   Farnesylfarnesylgeraniol + 4-Hydroxybenzoate → 3-Octaprenyl-4-hydroxybenzoate + H+ + PPi  (cytosol_0)
   Genes: unknown gene

6. 3 octaprenyl 4 hydroxybenzoate carboxy lyase (rxn03393_c0), EC 4.1.1.-
   H+ + 3-Octaprenyl-4-hydroxybenzoate → 2-Octaprenylphenol + CO2  (cytosol_0)
   Genes: unknown gene

7. rxn03394 (rxn03394_c0), EC 1.14.13.-
   NADPH + O2 + H+ + 2-Octaprenylphenol → H2O + NADP + 2-Octaprenyl-6-hydroxyphenol  (cytosol_0)
   Genes: Sporosarcina_sp._MAG_01__testmultiplegenomes.RAST.CDS.557 or Sporosarcina_sp._MAG_01__testmultiplegenomes.RAST.CDS.641 or Sporosarcina_sp._MAG_01__testmultiplegenomes.RAST.CDS.2595

8. S adenosyl L methionine 3 all trans octaprenylbenzene 1 2 diol 2 O methyltransferase (rxn03395_c0), EC 2.1.1.222
   S-Adenosyl-L-methionine + 2-Octaprenyl-6-hydroxyphenol → S-Adenosyl-homocysteine + 2-Octaprenyl-6-methoxyphenol + H+  (cytosol_0)
   Genes: unknown gene

9. 1R 6R 6 hydroxy 2 succinylcyclohexa 2 4 diene 1 carboxylate hydrolyase 2 succinylbenzoate forming (rxn02832_c0), EC 4.2.1.113
   SHCHC → Succinylbenzoate + H2O  (cytosol_0)
   Genes: unknown gene

10. O-Succinylbenzoate:CoA ligase (AMP-forming) (rxn02831_c0), EC 6.2.1.26
   ATP + Succinylbenzoate + CoA → Succinylbenzoyl-CoA + PPi + H+ + AMP  (cytosol_0)
   Genes: unknown gene

11. Chorismate hydroxymutase (rxn01258_c0), EC 5.4.4.2, 5.4.99.6
   Chorismate → Isochorismate  (cytosol_0)
   Genes: unknown gene

Genes: Sporosarcina_sp._MAG_01__testmultiplegenomes.RAST.CDS.1787, Sporosarcina_sp._MAG_01__testmultiplegenomes.RAST.CDS.2742, Sporosarcina_sp._MAG_01__testmultiplegenomes.RAST.CDS.874, Sporosarcina_sp._MAG_01__testmultiplegenomes.RAST.CDS.1816, Sporosarcina_sp._MAG_01__testmultiplegenomes.RAST.CDS.1794, Sporosarcina_sp._MAG_01__testmultiplegenomes.RAST.CDS.690, Sporosarcina_sp._MAG_01__testmultiplegenomes.RAST.CDS.557, Sporosarcina_sp._MAG_01__testmultiplegenomes.RAST.CDS.641, Sporosarcina_sp._MAG_01__testmultiplegenomes.RAST.CDS.2595